EMBL GEMs Thiocapsa marina 5811: Methionine Metabolism
Organism: Thiocapsa marina 5811
12 reactions and 13 genes.
The model file names no subsystems; reactions are grouped by the subsystem or pathway that their identifiers have in BiGG, VMH, KEGG or MetaCyc, so a group may be only a fragment of its pathway.

1. Adenosylhomocysteinase, EC 3.3.1.1
   S-Adenosyl-L-homocysteine + H2O <=> Adenosine + L-Homocysteine  (cytosol)
   Genes: WP_007192127.1

2. Methionine synthase, EC 2.1.1.13
   5-Methyltetrahydrofolate + L-Homocysteine => H+ + L-Methionine + 5,6,7,8-Tetrahydrofolate  (cytosol)
   Genes: WP_007191838.1 or WP_007193567.1

3. Methionine adenosyltransferase, EC 2.5.1.6
   ATP + H2O + L-Methionine => S-Adenosyl-L-methionine + Phosphate + Diphosphate  (cytosol)
   Genes: WP_007192126.1

4. Methionine g lyase, EC 4.4.1.11
   H2O + L-Methionine => 2-Oxobutanoate + Ammonium + Methanethiol  (cytosol)
   Genes: WP_007194553.1

5. Methionine oxidation (spontaneous)
   Hydrogen peroxide + L-Methionine => H2O + L-Methionine Sulfoxide  (cytosol)
   Genes: none (spontaneous)

6. L-methionine-S-oxide reductase, EC 1.8.4.14
   L-Methionine Sulfoxide + Reduced thioredoxin => H2O + L-Methionine + Oxidized thioredoxin  (cytosol)
   Genes: WP_007191578.1 or (WP_007192035.1 and WP_007194476.1) or (WP_007192251.1 and WP_007194476.1) or (WP_007193153.1 and WP_007194476.1)

7. Methionine oxidation 2 (spontaneous)
   Hydrogen peroxide + L-Methionine => H2O + L-methionine-R-sulfoxide  (cytosol)
   Genes: none (spontaneous)

8. L-methionine-R-sulfoxide reductase, EC 1.8.4.14
   L-methionine-R-sulfoxide + Reduced thioredoxin => H2O + L-Methionine + Oxidized thioredoxin  (cytosol)
   Genes: WP_007191578.1 or WP_007192100.1 or (WP_007192035.1 and WP_007192100.1) or (WP_007192100.1 and WP_007192251.1) or (WP_007192100.1 and WP_007193153.1)

9. METS, EC 2.1.1.13
   5-Methyltetrahydrofolate + L-Homocysteine => L-Methionine + 5,6,7,8-Tetrahydrofolate  (cytosol)
   Genes: WP_007191838.1

10. Homoserine O trans acetylase, EC 2.3.1.31
   Acetyl-CoA + L-Homoserine <=> CoA + O Acetyl L homoserine  (cytosol)
   Genes: WP_007191211.1

11. O acetylhomoserine  thiol  lyase, EC 2.5.1.49
   Hydrogen sulfide + O Acetyl L homoserine => Acetate + H+ + L-Homocysteine  (cytosol)
   Genes: WP_007192568.1

12. Homoserine O-succinyltransferase, EC 2.3.1.46
   L-Homoserine + Succinyl-CoA => CoA + O-Succinyl-L-homoserine  (cytosol)
   Genes: WP_007191211.1